Organism: Aeromonas hydrophila subsp. hydrophila ATCC 7966. Proteins placed by automatic annotation (unreviewed entries).

Member: UDP-glucose--hexose-1-phosphate uridylyltransferase (EC 2.7.7.12). Genes: galT (AHA_4104, A0KQH7)
  alpha-D-galactose 1-phosphate + UDP-alpha-D-glucose = alpha-D-glucose 1-phosphate + UDP-alpha-D-galactose [RHEA:13989]
Member: UDP-glucose 4-epimerase (EC 5.1.3.2). Genes: galE-1 (AHA_1113, A0KHA4), galE-2 (AHA_4103, A0KQH6)
  UDP-alpha-D-glucose = UDP-alpha-D-galactose [RHEA:22168]

Pathway: galactose metabolism (carbohydrate metabolism) in Aeromonas hydrophila subsp. hydrophila ATCC 7966.
